IMP biosynthesis via salvage pathway in Saccharomonospora azurea NA-128

Class: Purine metabolism. Proteins placed by automatic annotation (unreviewed entries).

Sub-pathway: IMP from hypoxanthine
Step 1 of 1: hypoxanthine phosphoribosyltransferase (EC 2.4.2.8). Genes: SacazDRAFT_02333 (H8G5Q0)
  IMP + diphosphate = hypoxanthine + 5-phospho-alpha-D-ribose 1-diphosphate [RHEA:17973]
  GMP + diphosphate = guanine + 5-phospho-alpha-D-ribose 1-diphosphate [RHEA:25424]
